Styrene degradation - Glycocaulis abyssi
KEGG pathway gaby00643
Organism: Glycocaulis abyssi (Prokaryotes > Bacteria > Alphaproteobacteria > Glycocaulis)
The steps and any description are KEGG's general ones. This genome's genes are matched to them by orthology.
Only part of this genome's gene assignments is listed here.
Class: Metabolism > Xenobiotics biodegradation and metabolism

## Reactions
Homogentisate => 4-Maleylacetoacetate. Homogentisate + Oxygen <=> 4-Maleylacetoacetate (R02519, EC 1.13.11.5). Catalysed by homogentisate 1,2-dioxygenase: AB6B38_09155.
4-Maleylacetoacetate <=> 4-Fumarylacetoacetate (R03181, EC 5.2.1.2). Catalysed by maleylacetoacetate isomerase: maiA (AB6B38_02725).
